Organism: Desulfobulbus propionicus DSM 2032. Proteins placed by automatic annotation (unreviewed entries).

Member: apolipoprotein N-acyltransferase (EC 2.3.1.269). Genes: lnt (Despr_3040, A0A7U3YPH2)
  N-terminal S-1,2-diacyl-sn-glyceryl-L-cysteinyl-[lipoprotein] + a glycerophospholipid = N-acyl-S-1,2-diacyl-sn-glyceryl-L-cysteinyl-[lipoprotein] + a 2-acyl-sn-glycero-3-phospholipid + H(+) [RHEA:48228]

Pathway: lipoprotein biosynthesis (N-acyl transfer) (protein modification) in Desulfobulbus propionicus DSM 2032.
